Ether lipid metabolism - Dyella telluris
KEGG pathway dtl00565
Organism: Dyella telluris (Prokaryotes > Bacteria > other Gammaproteobacteria > Dyella)
Projected from a reference pathway through KEGG orthologs, so not all of it need apply to this organism.
Class: Metabolism > Lipid metabolism

Reactions:
  O-1-Alk-1-enyl-2-acyl-sn-glycero-3-phosphoethanolamine => 1-(1-Alkenyl)-sn-glycero-3-phosphoethanolamine. O-1-Alk-1-enyl-2-acyl-sn-glycero-3-phosphoethanolamine + H2O <=> 1-(1-Alkenyl)-sn-glycero-3-phosphoethanolamine + Carboxylate (R07379, EC 3.1.1.4). Catalysed by phospholipase A1/A2: H8F01_04200.
  O-1-Alk-1-enyl-2-acyl-sn-glycero-3-phosphoethanolamine => 1-Alkenyl-2-acylglycerol. O-1-Alk-1-enyl-2-acyl-sn-glycero-3-phosphoethanolamine + H2O <=> 1-Alkenyl-2-acylglycerol + Ethanolamine phosphate (R07381, EC 3.1.4.3). Catalysed by phospholipase C: H8F01_02800, H8F01_15520.
  1-Radyl-2-acyl-sn-glycero-3-phosphocholine => 1-Organyl-2-lyso-sn-glycero-3-phosphocholine. 1-Radyl-2-acyl-sn-glycero-3-phosphocholine + H2O <=> 1-Organyl-2-lyso-sn-glycero-3-phosphocholine + Carboxylate (R07387, EC 3.1.1.4). Catalysed by phospholipase A1/A2: H8F01_04200.
